Exchange and demand reactions in Ruegeria pomeroyi DSS 3
Subsystem of EMBL GEMs Ruegeria pomeroyi DSS 3, a genome-scale metabolic model of Ruegeria pomeroyi DSS 3. It holds 136 reactions.

Boundary reactions, extracellular space, both ways: D-Glucose; H2O; 2',3'-Cyclic AMP; 2',3'-Cyclic CMP; 2',3'-Cyclic GMP; 2',3'-Cyclic UMP; 2-Dehydro-D-gluconate; H+; 2-Phosphoglycolate; L-Leucine; 3'-AMP; 3'-cmp; 3'-GMP; 3-Methylbutanoic acid; L-alanine-D-glutamate-meso-2,6-diaminoheptanedioate; 3'-UMP; 4-Hydroxybenzaldehyde; L-Alanine; Chloride; Acetaldehyde; Acetate; Choline; Phosphate; Ammonium; D-Alanine; L-Glutamine; Glycine; L-Serine; L-Threonine; L-Arginine; Cys-Gly; N-Acetyl-D-glucosamine(anhydrous)N-Acetylmuramic acid; D Arabinose; Fe3+; L-Lysine; Ornithine; L-Aspartate; Potassium; Methanol; Butanesulfonate; Butyrate (n-C4:0); Benzaldehyde; Benzoate; Calcium; Catechol; Choline sulfate; Citrate; Magnesium; Mn2+; Co2+; Zinc; Succinate; Formate; Oxalate; CO2; Cu2+; Cu+; O2; L-Glutamate; Decanoate (n-C10:0); Deoxyribose; D-Serine; Ethanolamine; Ethanol; H2; Fe2+; Enterochelin; Fe-enterobactin; Ferulate; D-Fructose; Sn-Glycero-3-phosphocholine; Sn-Glycero-3-phospho-1-inositol; Glycerophosphoserine; L-Galactonate; D Galactarate; D-Galactarate; Reduced glutathione; D-Gluconate; D-Glucuronate; Glycerol 3-phosphate; Glycine betaine; Glycerol 2-phosphate; Glycerol; Guanine; Hydrogen sulfide; 3-hydroxycinnamic acid; Hexanesulfonate; 4-Hydroxyphenylacetate; 3-(3-hydroxy-phenyl)propionate; Hypoxanthine; Taurine; Isobutyrate; L-Isoleucine; Myo-Inositol; KDO(2)-lipid IV(A); L-Lactate; Maltoheptaose; L-Methionine; Molybdate; Undecaprenyl diphosphate; Methanesulfonate; NMN; Nitrite; N Ribosylnicotinamide C11H15N2O5; Nitrate; Octanoate (n-C8:0); Phenylacetic acid; Phthiocerol dimycocerosate A (Mtb); Propionate (n-C3:0); L-Prolinylglycine; Putrescine; Pyridoxine; Pyruvate; Sulfate; L-Valine; Spermidine; D-Ribose; Salmochelin-S4-Fe-III; Salmochelin-S4; D-Sorbitol; Sulfite; Sulfur; D-tartrate; Thiamin; Toluene; Trehalose; Thiosulfate; Undecaprenyl phosphate; Vanillin; Xanthine; D-Xylose.
Boundary reactions, cytosol, leaves the system: 5'-deoxyribose; Bis-molybdopterin guanine dinucleotide; Heme O; Lipoate (protein bound); Siroheme.